MapMan bin: Protein modification > phosphorylation > protein serine/threonine phosphatase superfamily > PPP Fe-Zn-dependent phosphatase families > PP2A-class  phosphatase complexes > catalytic component C
Species: Physcomitrium patens
Database: MapMan bin assignment (MapMan store resource 542)
Identifier: 18.4.25.1.2.5
Parent bin: Protein modification > phosphorylation > protein serine/threonine phosphatase superfamily > PPP Fe-Zn-dependent phosphatase families > PP2A-class  phosphatase complexes

Genes assigned to this bin (5):
- pp3c16_19120v3.1
- pp3c25_7000v3.1
- pp3c25_7010v3.1
- pp3c26_14290v3.1
- pp3c4_29410v3.1
